Pathway: One carbon pool by folate - Theobroma cacao (cacao)
KEGG pathway tcc00670
Organism: Theobroma cacao (cacao) (Eukaryotes > Plants > Eudicots > Mallow family)
Genes are placed on KEGG's reference pathway by orthology. The organism may not use every step.
Class: Metabolism > Metabolism of cofactors and vitamins

C1-unit interconversion, prokaryotes (module M00140, complete in this genome)
1. Tetrahydrofolate <=> 5,10-Methylenetetrahydrofolate. 5,10-Methylenetetrahydrofolate + Glycine + H2O <=> Tetrahydrofolate + L-Serine (R00945, EC 2.1.2.1). Catalysed by glycine hydroxymethyltransferase: SHM3 (18588037), 18591852, 18592240, SHM4 (18602644), 18607820, SHM1 (18611409).
2. 5,10-Methylenetetrahydrofolate <=> 5,10-Methenyltetrahydrofolate. 5,10-Methylenetetrahydrofolate + NADP+ <=> 5,10-Methenyltetrahydrofolate + NADPH (R01220, EC 1.5.1.5). Catalysed by methylenetetrahydrofolate dehydrogenase (NADP+) / methenyltetrahydrofolate cyclohydrolase: 18601281, 18613523, EMB3127 (18614179).
3. 5,10-Methenyltetrahydrofolate <=> 10-Formyltetrahydrofolate. 5,10-Methenyltetrahydrofolate + H2O <=> 10-Formyltetrahydrofolate + H+ (R01655, EC 3.5.4.9). Catalysed by methylenetetrahydrofolate dehydrogenase (NADP+) / methenyltetrahydrofolate cyclohydrolase: 18601281, 18613523, EMB3127.
4. 10-Formyltetrahydrofolate <=> Tetrahydrofolate. Tetrahydrofolate + Formate + ATP <=> ADP + Orthophosphate + 10-Formyltetrahydrofolate (R00943, EC 6.3.4.3). Catalysed by formate--tetrahydrofolate ligase: THFS (18587219).

Betaine biosynthesis, choline => betaine (module M00555, complete in this genome)
1. Choline => Betaine aldehyde. Choline + Oxygen + 2 Reduced ferredoxin + 2 H+ <=> Betaine aldehyde + 2 H2O + 2 Oxidized ferredoxin (R07409, EC 1.14.15.7). Catalysed by choline monooxygenase: 18602728.
2. Betaine aldehyde => Betaine. Betaine aldehyde + NAD+ + H2O <=> Betaine + NADH + 2 H+ (R02565, EC 1.2.1.8). Catalysed by betaine-aldehyde dehydrogenase: 18603822; aldehyde dehydrogenase family 7 member A1: ALDH7B4 (18596241). Alternatively: Betaine aldehyde + NADP+ + H2O <=> Betaine + NADPH + 2 H+ (R02566, EC 1.2.1.8). Catalysed by betaine-aldehyde dehydrogenase: 18603822; aldehyde dehydrogenase family 7 member A1: ALDH7B4.

Methionine degradation (module M00035, partly present)
1. L-Methionine => S-Adenosyl-L-methionine. Orthophosphate + Diphosphate + S-Adenosyl-L-methionine <=> ATP + L-Methionine + H2O (R00177, EC 2.5.1.6). Catalysed by S-adenosylmethionine synthetase: MAT3 (18598034), 18600625, 18603754, SAM-2 (18613784).
2. S-Adenosyl-L-methionine => S-Adenosyl-L-homocysteine. S-Adenosyl-L-methionine + DNA cytosine <=> S-Adenosyl-L-homocysteine + 5-Methylcytosine in DNA (R04858, EC 2.1.1.37). Catalysed by DNA (cytosine-5)-methyltransferase 1: CMT3 (18589648), CMT2 (18606863), 18607154, 18611994; DNA (cytosine-5)-methyltransferase 3: 18593109.
3. S-Adenosyl-L-homocysteine => L-Homocysteine. S-Adenosyl-L-homocysteine + H2O <=> Adenosine + L-Homocysteine (R00192, EC 3.13.2.1). Catalysed by adenosylhomocysteinase: 18602642, 18605016.
4. L-Serine + L-Homocysteine => L-Cystathionine. Reaction R01290. No gene is listed for this step.

Further reactions
* Tetrahydrofolate <=> 5,10-Methylenetetrahydrofolate. [Protein]-S8-aminomethyldihydrolipoyllysine + Tetrahydrofolate <=> Dihydrolipoylprotein + 5,10-Methylenetetrahydrofolate + Ammonia (R04125, EC 2.1.2.10). Catalysed by glycine cleavage system T protein (aminomethyltransferase): LOC18597179 (18597179).
* 5,10-Methylenetetrahydrofolate <=> Dihydrofolate. dUMP + 5,10-Methylenetetrahydrofolate <=> Dihydrofolate + dTMP (R02101, EC 2.1.1.45). Catalysed by dihydrofolate reductase / thymidylate synthase: 18591434, 18607742.
* Dihydrofolate <=> Tetrahydrofolate. Tetrahydrofolate + NAD+ <=> Dihydrofolate + NADH + H+ (R00936, EC 1.5.1.3). Catalysed by dihydrofolate reductase / thymidylate synthase: 18591434, 18607742.
* Dihydrofolate <=> Tetrahydrofolate. Tetrahydrofolate + NADP+ <=> Dihydrofolate + NADPH + H+ (R00939, EC 1.5.1.3). Catalysed by dihydrofolate reductase / thymidylate synthase: 18591434, 18607742.
* 5,10-Methylenetetrahydrofolate => 5-Methyltetrahydrofolate. 5-Methyltetrahydrofolate + NAD+ <=> 5,10-Methylenetetrahydrofolate + NADH + H+ (R07168, EC 1.5.1.54). Catalysed by methylenetetrahydrofolate reductase (NADH): 18602649.
* 5,10-Methenyltetrahydrofolate => Folinic acid. Folinic acid <=> 5,10-Methenyltetrahydrofolate + H2O (R02300, EC 2.1.2.10). Catalysed by glycine cleavage system T protein (aminomethyltransferase): LOC18597179.
* Folinic acid => 5,10-Methenyltetrahydrofolate. ATP + Folinic acid + H+ <=> ADP + Orthophosphate + 5,10-Methenyltetrahydrofolate (R02301, EC 6.3.3.2). Catalysed by 5-formyltetrahydrofolate cyclo-ligase: 5-FCL (18507047), COG0212 (18592654), 18609324.
* 5,10-Methenyltetrahydrofolate => Tetrahydrofolate. 5'-Phosphoribosylglycinamide + 5,10-Methenyltetrahydrofolate + H2O <=> 5'-Phosphoribosyl-N-formylglycinamide + Tetrahydrofolate (R04326, EC 2.1.2.2). Catalysed by phosphoribosylglycinamide formyltransferase: 18597261.
* 10-Formyltetrahydrofolate => Tetrahydrofolate. 10-Formyltetrahydrofolate + H2O <=> Formate + Tetrahydrofolate (R00944, EC 3.5.1.10). Catalysed by formyltetrahydrofolate deformylase: LOC18606239 (18606239).
* 10-Formyltetrahydrofolate <=> Tetrahydrofolate. 10-Formyltetrahydrofolate + 5'-Phosphoribosylglycinamide <=> Tetrahydrofolate + 5'-Phosphoribosyl-N-formylglycinamide (R04325, EC 2.1.2.2). Catalysed by phosphoribosylglycinamide formyltransferase: 18597261.
* 10-Formyltetrahydrofolate <=> Tetrahydrofolate. 10-Formyltetrahydrofolate + 1-(5'-Phosphoribosyl)-5-amino-4-imidazolecarboxamide <=> Tetrahydrofolate + 1-(5'-Phosphoribosyl)-5-formamido-4-imidazolecarboxamide (R04560, EC 2.1.2.3). Catalysed by phosphoribosylaminoimidazolecarboxamide formyltransferase / IMP cyclohydrolase: 18607029.
* L-Homocysteine => L-Methionine. S-Methyl-L-methionine + L-Homocysteine <=> 2 L-Methionine (R11063, EC 2.1.1.10). Catalysed by homocysteine S-methyltransferase: HMT3 (18603031), HMT-1 (18609262), HMT2 (18613297).
* Folate => Tetrahydrofolate. Tetrahydrofolate + 2 NAD+ <=> Folate + 2 NADH + 2 H+ (R00937, EC 1.5.1.3). Catalysed by dihydrofolate reductase / thymidylate synthase: 18591434, 18607742.
* Folate => Tetrahydrofolate. Tetrahydrofolate + 2 NADP+ <=> Folate + 2 NADPH + 2 H+ (R00940, EC 1.5.1.3). Catalysed by dihydrofolate reductase / thymidylate synthase: 18591434, 18607742.
* Folate <=> Dihydrofolate. Dihydrofolate + NAD+ <=> Folate + NADH + H+ (R02235, EC 1.5.1.3). Catalysed by dihydrofolate reductase / thymidylate synthase: 18591434, 18607742.
* Folate <=> Dihydrofolate. Dihydrofolate + NADP+ <=> Folate + NADPH + H+ (R02236, EC 1.5.1.3). Catalysed by dihydrofolate reductase / thymidylate synthase: 18591434, 18607742.

Other genes on the map
* 18588058: glycine dehydrogenase (decarboxylating), mitochondrial [K00281; EC 1.4.4.2]
* LPD1 (18603617): dihydrolipoyl dehydrogenase 2, chloroplastic [K00382; EC 1.8.1.4]
* 18603721: dihydrolipoyl dehydrogenase 1, mitochondrial [K00382; EC 1.8.1.4]
* 18606077: glycine cleavage system H protein, mitochondrial [K02437]
* 18607058: glycine cleavage system H protein 2, mitochondrial [K02437]

Compounds on the reference map, across all species
Tetrahydrofolate; 5,10-Methylenetetrahydrofolate; 10-Formyltetrahydrofolate; Dihydrofolate; 5-Methyltetrahydrofolate; 5,10-Methenyltetrahydrofolate; Folate; 5-Formiminotetrahydrofolate; Folinic acid

Modules complete in this genome
* Tetrahydrofolate biosynthesis, GTP => THF (M00126)
* C1-unit interconversion, prokaryotes (M00140)
* Betaine biosynthesis, choline => betaine (M00555)
* Glycine cleavage system (M00621)

Related pathways
* Folate biosynthesis
